Organism: Caenorhabditis elegans

Inferred computationally, by protein orthology, from the curated human pathway; names of forms and residue numbers follow that pathway's proteins.

Steps:

Step 1. VLDLR:PCSK9:Clathrin-coated vesicle translocates from the plasma membrane to lysosomal membrane
Inputs: VLDL:PCSK9:Clathrin:AP2 [plasma membrane]
Outputs: VLDL:PCSK9:Clathrin:AP2 [lysosomal membrane]
Where:
  VLDL:PCSK9:Clathrin:AP2 = complex of VLDL:PCSK9, Clathrin:AP-2 complex
  VLDL:PCSK9 = complex of Ghost homologue of VLDLR, Ghost homologue of PCSK9
  Clathrin:AP-2 complex = complex of Clathrin, AP-2 complex
  Clathrin = complex of 3 chc-1, 3 clic-1
  AP-2 complex = complex of Adaptor protein complex 2 (AP-2) large adaptins, apb-1, dpy-23, aps-2
  Adaptor protein complex 2 (AP-2) large adaptins = any of AP2A1 (apa-2), AP2A2(1-939) (apa-2)
Evidence (PubMed): 18039658, 17452316

Genes (6): apa-2, apb-1, aps-2, chc-1, clic-1, dpy-23

Name of the pathway: VLDLR internalisation and degradation
Reactome R-CEL-8866427; GO: low-density lipoprotein particle receptor catabolic process (GO:0032802)

Part of: Plasma lipoprotein clearance

Evidence (PubMed): 18039658